MapMan bin: Protein homeostasis > proteolysis > metallopeptidase activities > FtsH endopeptidase activities > FtsH plastidial protease complexes > component FtsH1/2/5/6/8
Species: Ceratophyllum demersum
Database: MapMan bin assignment (PLAZA 5.0)
Identifier: 19.4.5.8.2.1
Parent bin: Protein homeostasis > proteolysis > metallopeptidase activities > FtsH endopeptidase activities > FtsH plastidial protease complexes

Genes assigned to this bin (4):
CDE05G2327 CDE05G2363 CDE06G2130 CDE07G1193
